AGORA2 Gordonibacter pamelaeae ERR2221155: Thiamine metabolism
Organism: Gordonibacter pamelaeae ERR2221155
8 reactions and 8 genes.
Reactions are grouped by the subsystem they have in other AGORA2 strains.

- 5-amino-1-(5-phospho-D-ribosyl)imidazole + H2O -> 4-Amino-5-hydroxymethyl-2-methylpyrimidine + glycolaldehyde + 0.5 O2 + phosphate in the cytoplasm. 4-amino-5-hydroxymethyl-2-methylpyrimidine synthetase, encoded by ERR2221155.contigs.RAST.CDS.373.
- 4-Amino-5-hydroxymethyl-2-methylpyrimidine + ATP -> 4-Amino-2-methyl-5-phosphomethylpyrimidine + ADP + H+ in the cytoplasm. hydroxymethylpyrimidine kinase (ATP) (EC 2.7.1.49), encoded by ERR2221155.contigs.RAST.CDS.370.
- 4-Amino-2-methyl-5-phosphomethylpyrimidine + ATP -> 2-Methyl-4-amino-5-hydroxymethylpyrimidine diphosphate + ADP in the cytoplasm. phosphomethylpyrimidine kinase (EC 2.7.4.7), encoded by ERR2221155.contigs.RAST.CDS.370.
- 2-Methyl-4-amino-5-hydroxymethylpyrimidine diphosphate + 4-Methyl-5-(2-phosphoethyl)-thiazole + H+ -> Diphosphate + Thiamin monophosphate in the cytoplasm. thiamine-phosphate diphosphorylase (EC 2.5.1.3), encoded by ERR2221155.contigs.RAST.CDS.371.
- 5-amino-1-(5-phospho-D-ribosyl)imidazole + H2O + NAD+ -> 4-Amino-2-methyl-5-phosphomethylpyrimidine + 2 Formate + 3 H+ + NADH in the cytoplasm. 4-amino-2-methyl-5-phosphomethylpyrimidine synthetase, no gene assigned.
- 4-Methyl-5-(2-hydroxyethyl)-thiazole + ATP -> 4-Methyl-5-(2-phosphoethyl)-thiazole + ADP + H+ in the cytoplasm. hydroxyethylthiazole kinase (EC 2.7.1.50), encoded by ERR2221155.contigs.RAST.CDS.372.
- ATP + L-cysteine + 1-deoxy-D-xylulose 5-phosphate + L-tyrosine -> 4-Hydroxy-benzyl alcohol + 4-Methyl-5-(2-phosphoethyl)-thiazole + L-alanine + AMP + CO2 + H2O + H+ + Diphosphate in the cytoplasm. thiazole phosphate synthesis, encoded by unknown genes and (ERR2221155.contigs.RAST.CDS.739 or ERR2221155.contigs.RAST.CDS.2032 or ERR2221155.contigs.RAST.CDS.1991).
- ATP + Thiamin -> AMP + H+ + Thiamine diphosphate in the cytoplasm. Thiamin Pyrophosphokinase (Ec 2.7.6.2), encoded by ERR2221155.contigs.RAST.CDS.375.

Genes: ERR2221155.contigs.RAST.CDS.373, ERR2221155.contigs.RAST.CDS.372, ERR2221155.contigs.RAST.CDS.370, ERR2221155.contigs.RAST.CDS.739, ERR2221155.contigs.RAST.CDS.2032, ERR2221155.contigs.RAST.CDS.1991, ERR2221155.contigs.RAST.CDS.375, ERR2221155.contigs.RAST.CDS.371